Pathway: Peptidoglycan biosynthesis - Phocoenobacter skyensis
KEGG pathway psky00550
Organism: Phocoenobacter skyensis (Prokaryotes > Bacteria > other Gammaproteobacteria > Phocoenobacter)
Projected from a reference pathway through KEGG orthologs, so not all of it need apply to this organism.
Class: Metabolism > Glycan biosynthesis and metabolism

## Reactions
  UDP-N-acetyl-alpha-D-glucosamine => UDP-N-acetyl-3-(1-carboxyvinyl)-D-glucosamine. Phosphoenolpyruvate + UDP-N-acetyl-alpha-D-glucosamine <=> UDP-N-acetyl-3-(1-carboxyvinyl)-D-glucosamine + Orthophosphate (R00660, EC 2.5.1.7). Catalysed by UDP-N-acetylglucosamine 1-carboxyvinyltransferase: A6B44_07210.
  UDP-N-acetylmuramate => UDP-N-acetylmuramoyl-L-alanine. ATP + UDP-N-acetylmuramate + L-Alanine <=> ADP + Orthophosphate + UDP-N-acetylmuramoyl-L-alanine (R03193, EC 6.3.2.8). Catalysed by UDP-N-acetylmuramate--alanine ligase: A6B44_07390.
  UDP-N-acetylmuramoyl-L-alanine => UDP-N-acetylmuramoyl-L-alanyl-D-glutamate. ATP + UDP-N-acetylmuramoyl-L-alanine + D-Glutamate <=> ADP + Orthophosphate + UDP-N-acetylmuramoyl-L-alanyl-D-glutamate (R02783, EC 6.3.2.9). Catalysed by UDP-N-acetylmuramoylalanine--D-glutamate ligase: murD (A6B44_07405).
  UDP-N-acetylmuramoyl-L-alanyl-gamma-D-glutamyl-L-lysine + D-Alanyl-D-alanine => UDPMurNAc(oyl-L-Ala-D-gamma-Glu-L-Lys-D-Ala-D-Ala). ATP + UDP-N-acetylmuramoyl-L-alanyl-gamma-D-glutamyl-L-lysine + D-Alanyl-D-alanine <=> ADP + Orthophosphate + UDPMurNAc(oyl-L-Ala-D-gamma-Glu-L-Lys-D-Ala-D-Ala) (R04573, EC 6.3.2.10). Catalysed by UDP-N-acetylmuramoyl-tripeptide--D-alanyl-D-alanine ligase: murF (A6B44_07550).
  UDPMurNAc(oyl-L-Ala-D-gamma-Glu-L-Lys-D-Ala-D-Ala) + di-trans,poly-cis-Undecaprenyl phosphate => MurAc(oyl-L-Ala-D-gamma-Glu-L-Lys-D-Ala-D-Ala)-diphospho-undecaprenol. UDPMurNAc(oyl-L-Ala-D-gamma-Glu-L-Lys-D-Ala-D-Ala) + di-trans,poly-cis-Undecaprenyl phosphate <=> UMP + MurAc(oyl-L-Ala-D-gamma-Glu-L-Lys-D-Ala-D-Ala)-diphospho-undecaprenol (R05629, EC 2.7.8.13). Catalysed by phospho-N-acetylmuramoyl-pentapeptide-transferase: A6B44_07545.
  MurAc(oyl-L-Ala-D-gamma-Glu-L-Lys-D-Ala-D-Ala)-diphospho-undecaprenol => Undecaprenyl-diphospho-N-acetylmuramoyl-(N-acetylglucosamine)-L-alanyl-gamma-D-glutamyl-L-lysyl-D-alanyl-D-alanine. MurAc(oyl-L-Ala-D-gamma-Glu-L-Lys-D-Ala-D-Ala)-diphospho-undecaprenol + UDP-N-acetyl-alpha-D-glucosamine <=> Undecaprenyl-diphospho-N-acetylmuramoyl-(N-acetylglucosamine)-L-alanyl-gamma-D-glutamyl-L-lysyl-D-alanyl-D-alanine + UDP (R05662, EC 2.4.1.227). Catalysed by UDP-N-acetylglucosamine--N-acetylmuramyl-(pentapeptide) pyrophosphoryl-undecaprenol N-acetylglucosamine transferase: A6B44_07395.
  UDP-N-acetylmuramoyl-L-alanyl-D-glutamate => UDP-N-acetylmuramoyl-L-alanyl-gamma-D-glutamyl-meso-2,6-diaminopimelate. ATP + UDP-N-acetylmuramoyl-L-alanyl-D-glutamate + meso-2,6-Diaminoheptanedioate <=> ADP + Orthophosphate + UDP-N-acetylmuramoyl-L-alanyl-gamma-D-glutamyl-meso-2,6-diaminopimelate (R02788, EC 6.3.2.13). Catalysed by UDP-N-acetylmuramoyl-L-alanyl-D-glutamate--2,6-diaminopimelate ligase: A6B44_07555.
  UDP-N-acetylmuramoyl-L-alanyl-gamma-D-glutamyl-meso-2,6-diaminopimelate + D-Alanyl-D-alanine => UDP-N-acetylmuramoyl-L-alanyl-D-glutamyl-6-carboxy-L-lysyl-D-alanyl-D-alanine. ATP + UDP-N-acetylmuramoyl-L-alanyl-gamma-D-glutamyl-meso-2,6-diaminopimelate + D-Alanyl-D-alanine <=> ADP + Orthophosphate + UDP-N-acetylmuramoyl-L-alanyl-D-glutamyl-6-carboxy-L-lysyl-D-alanyl-D-alanine (R04617, EC 6.3.2.10). Catalysed by UDP-N-acetylmuramoyl-tripeptide--D-alanyl-D-alanine ligase: murF.
  UDP-N-acetylmuramoyl-L-alanyl-D-glutamyl-6-carboxy-L-lysyl-D-alanyl-D-alanine + di-trans,poly-cis-Undecaprenyl phosphate => Undecaprenyl-diphospho-N-acetylmuramoyl-L-alanyl-D-glutamyl-meso-2,6-diaminopimeloyl-D-alanyl-D-alanine. UDP-N-acetylmuramoyl-L-alanyl-D-glutamyl-6-carboxy-L-lysyl-D-alanyl-D-alanine + di-trans,poly-cis-Undecaprenyl phosphate <=> UMP + Undecaprenyl-diphospho-N-acetylmuramoyl-L-alanyl-D-glutamyl-meso-2,6-diaminopimeloyl-D-alanyl-D-alanine (R05630, EC 2.7.8.13). Catalysed by phospho-N-acetylmuramoyl-pentapeptide-transferase: A6B44_07545.
  Undecaprenyl-diphospho-N-acetylmuramoyl-L-alanyl-D-glutamyl-meso-2,6-diaminopimeloyl-D-alanyl-D-alanine => Undecaprenyl-diphospho-N-acetylmuramoyl-(N-acetylglucosamine)-L-alanyl-D-glutamyl-meso-2,6-diaminopimeloyl-D-alanyl-D-alanine. Undecaprenyl-diphospho-N-acetylmuramoyl-L-alanyl-D-glutamyl-meso-2,6-diaminopimeloyl-D-alanyl-D-alanine + UDP-N-acetyl-alpha-D-glucosamine <=> Undecaprenyl-diphospho-N-acetylmuramoyl-(N-acetylglucosamine)-L-alanyl-D-glutamyl-meso-2,6-diaminopimeloyl-D-alanyl-D-alanine + UDP (R05032, EC 2.4.1.227). Catalysed by UDP-N-acetylglucosamine--N-acetylmuramyl-(pentapeptide) pyrophosphoryl-undecaprenol N-acetylglucosamine transferase: A6B44_07395.
  D-Alanine <=> D-Alanyl-D-alanine. ATP + 2 D-Alanine <=> ADP + Orthophosphate + D-Alanyl-D-alanine (R01150, EC 6.3.2.4). Catalysed by D-alanine-D-alanine ligase: A6B44_07385.
  trans,trans-Farnesyl diphosphate => di-trans,poly-cis-Undecaprenyl diphosphate. trans,trans-Farnesyl diphosphate + 8 Isopentenyl diphosphate <=> di-trans,poly-cis-Undecaprenyl diphosphate + 8 Diphosphate (R06447, EC 2.5.1.31). Catalysed by undecaprenyl diphosphate synthase: A6B44_06155.
  di-trans,poly-cis-Undecaprenyl diphosphate => di-trans,poly-cis-Undecaprenyl phosphate. di-trans,poly-cis-Undecaprenyl diphosphate + H2O <=> di-trans,poly-cis-Undecaprenyl phosphate + Orthophosphate (R05627, EC 3.6.1.27). Catalysed by undecaprenyl-diphosphatase: A6B44_06295.

## Other genes on the map
  A6B44_05890: monofunctional biosynthetic peptidoglycan transglycosylase [K03814; EC 2.4.99.28]
  A6B44_08070: penicillin-binding protein [K05366; EC 2.4.99.28, 3.4.16.4]
  A6B44_07400: cell division protein FtsW [K03588; EC 2.4.99.28]
  A6B44_10070: rod shape-determining protein RodA [K05837; EC 2.4.99.28]
  A6B44_10075: penicillin-binding protein 2 [K05515; EC 3.4.16.4]
  A6B44_07560: cell division protein FtsI [K03587; EC 3.4.16.4]
  A6B44_10060: serine-type D-Ala-D-Ala carboxypeptidase [K07258; EC 3.4.16.4]
